Gluconeogenesis in Phaeobacter porticola

Class: Carbohydrate biosynthesis. Proteins placed by automatic annotation (unreviewed entries).

Member: glucose-6-phosphate isomerase (EC 5.3.1.9). Genes: pgi (PhaeoP97_00713, A0A1L3I1Y1)
  alpha-D-glucose 6-phosphate = beta-D-fructose 6-phosphate [RHEA:11816]
Member: triose-phosphate isomerase (EC 5.3.1.1). Genes: tpiA (PhaeoP97_02061, A0A1L3I632)
  D-glyceraldehyde 3-phosphate = dihydroxyacetone phosphate [RHEA:18585]
Member: phosphoenolpyruvate carboxykinase (ATP) (EC 4.1.1.49). Genes: pckA (PhaeoP97_00341, A0A1L3I101)
  oxaloacetate + ATP = phosphoenolpyruvate + ADP + CO2 [RHEA:18617]
Member: pyruvate carboxylase (EC 6.4.1.1). Genes: pyc (PhaeoP97_00908, A0A1L3I2K1)
  hydrogencarbonate + pyruvate + ATP = oxaloacetate + ADP + phosphate + H(+) [RHEA:20844]
